Coenzyme metabolism > iron-sulfur cluster assembly machinery > mitochondrial ISC system > export machinery
Cucumis sativus L., MapMan bin assignment (PLAZA 5.0)

Identifier: 7.11.2.3
Parent bin: Coenzyme metabolism > iron-sulfur cluster assembly machinery > mitochondrial ISC system
Child terms with annotated genes: Coenzyme metabolism > iron-sulfur cluster assembly machinery > mitochondrial ISC system > export machinery > transport protein (ATM) (1)

Coenzyme metabolism > iron-sulfur cluster assembly machinery > mitochondrial ISC system > export machinery > transport protein (ATM) (1):
CsaV3_6G013240
